CTP biosynthesis via de novo pathway in Pseudomonas bharatica CSV86

Class: Pyrimidine metabolism. Proteins placed by automatic annotation (unreviewed entries).

Sub-pathway: UDP from UMP (UMPK route)
Step 1 of 1: UMP kinase (EC 2.7.4.22). Genes: pyrH (CSV86_019160, L1M658)
  UMP + ATP = UDP + ADP [RHEA:24400]

Sub-pathway: CTP from UDP
Step 2 of 2: CTP synthase (glutamine hydrolyzing) (EC 6.3.4.2). Genes: pyrG (CSV86_019080, L1M6W8)
  UTP + L-glutamine + ATP + H2O = CTP + L-glutamate + ADP + phosphate + 2 H(+) [RHEA:26426]
  UTP + NH4(+) + ATP = CTP + ADP + phosphate + 2 H(+) [RHEA:16597]
  L-glutamine + H2O = L-glutamate + NH4(+) [RHEA:15889]
